Organism: Candidatus Cytomitobacter primus, genome GCF_951805245.1 (Alphaproteobacteria); 10 of 21 orthologous groups of one pathway present.

- TufA, Translation elongation factor EF-Tu, a GTPase (COG0050): QQM06_RS02710 (WP_148971539.1, 400 aa)
- Pth, Peptidyl-tRNA hydrolase (COG0193; EC 3.1.1.29): QQM06_RS00330 (WP_148971464.1, 175 aa)
- PrfA, Protein chain release factor RF1 (COG0216): QQM06_RS00010 (WP_148971519.1, 345 aa)
- Efp, Translation elongation factor P (EF-P)/translation initiation factor 5A (eIF-5A) (COG0231): QQM06_RS02415 (WP_148971594.1, 191 aa)
- Tsf, Translation elongation factor EF-Ts (COG0264): QQM06_RS01465 (WP_148971769.1, 276 aa)
- InfC, Translation initiation factor IF-3 (COG0290): QQM06_RS02730 (WP_148971537.1, 181 aa)
- InfA, Translation initiation factor IF-1 (COG0361): QQM06_RS02270 (WP_148971613.1, 80 aa)
- FusA, Translation elongation factor EF-G, a GTPase (COG0480): QQM06_RS00930 (WP_148971864.1, 686 aa)
- InfB, Translation initiation factor IF-2, a GTPase (COG0532): QQM06_RS02330 (WP_148971607.1, 996 aa)
- PrfB, Protein chain release factor PrfB (COG1186): QQM06_RS01080 (WP_148971836.1, 362 aa)
Not found in this genome: SUI1 (COG0023), SUI2 (COG1093), GCD2 (COG1184), eRF1 (COG1503), GCD7 (COG1601), TIF6 (COG1976), EFB1 (COG2092), SelB (COG3276), PrfC (COG4108), TEF1 (COG5256), GCD11 (COG5257)

Pathway or system: Translation factors.
